Central Metabolism in Sulfurimonas gotlandica GD1
Subsystem of EMBL GEMs Sulfurimonas gotlandica GD1, a genome-scale metabolic model of Sulfurimonas gotlandica GD1. It holds 3 reactions and 5 genes.
The model file names no subsystems; reactions are grouped by the subsystem or pathway that their identifiers have in BiGG, VMH, KEGG or MetaCyc, so a group may be only a fragment of its pathway.

1. Fumarate reductase / succinate dehydrogenase (irreversible) (periplasmic, membrane potential dissipating) (FRD2rpp)
   Menaquinone 8 [cytosol] + Succinate [cytosol] + 2 H+ [periplasm] -> Fumarate [cytosol] + 2 H+ [cytosol] + Menaquinol 8 [cytosol]
   Genes: WP_008335339.1 and WP_008337210.1 and WP_008337320.1

2. Glycerol-3-phosphate dehydrogenase (FAD) (G3PD), EC 1.1.99.5
   Flavin adenine dinucleotide oxidized + Glycerol 3-phosphate -> Dihydroxyacetone phosphate + Flavin adenine dinucleotide reduced  (cytosol)
   Genes: WP_008338620.1

3. Inositol 2-dehydrogenase (INS2D), EC 1.1.1.18
   Myo-Inositol + Nicotinamide adenine dinucleotide -> H+ + Nicotinamide adenine dinucleotide - reduced + 2-Inosose  (cytosol)
   Genes: WP_008338494.1

Genes: WP_008335339.1, WP_008337210.1, WP_008337320.1, WP_008338620.1, WP_008338494.1